Organism: Homo sapiens

Components:
- BICDL2 (BICD family-like cargo adapter 2, UniProt A1A5D9)
- SYNM (Synemin, UniProt O15061)
- SYNC (Syncoilin, UniProt Q9H7C4)

hu.MAP: huMAP3_02709.1
Evidence: machine learning method evidence used in automatic assertion (ECO:0008004)

Complex: Predicted complex BICDL2-SYNC-SYNM
Complex Portal accession: CPX-14557